Organism: Bombilactobacillus apium. Proteins placed by automatic annotation (unreviewed entries).

Member: non-specific protein-tyrosine kinase (EC 2.7.10.2). Genes: HU830_03335 (A0A850R1H7)
  L-tyrosyl-[protein] + ATP = O-phospho-L-tyrosyl-[protein] + ADP + H(+) [RHEA:10596]

Pathway: capsule polysaccharide biosynthesis (capsule biogenesis) in Bombilactobacillus apium.
